Organism: Leptospira kemamanensis. Proteins placed by automatic annotation (unreviewed entries).

Sub-pathway: AMP from ADP
Step 1 of 1: adenylate kinase (EC 2.7.4.3). Genes: adk (EHQ59_00750, A0A4R9JVB2)
  AMP + ATP = 2 ADP [RHEA:12973]

Sub-pathway: AMP from adenine
Step 1 of 1: adenine phosphoribosyltransferase (EC 2.4.2.7). Genes: apt (EHQ59_03655, A0A4R9JTH4)
  AMP + diphosphate = 5-phospho-alpha-D-ribose 1-diphosphate + adenine [RHEA:16609]

Pathway: AMP biosynthesis via salvage pathway (purine metabolism) in Leptospira kemamanensis.
